Pathway: Pantothenate and CoA biosynthesis - Fusobacterium canifelinum
KEGG pathway fci00770
Organism: Fusobacterium canifelinum (Prokaryotes > Bacteria > Fusobacteriota > Fusobacterium)
Derived from the reference map by orthology, which does not show that the pathway is active here.
Class: Metabolism > Metabolism of cofactors and vitamins

Coenzyme A biosynthesis, pantothenate => CoA (module M00120, complete in this genome):
Step 1: Pantothenate => D-4'-Phosphopantothenate. ATP + Pantothenate <=> ADP + D-4'-Phosphopantothenate (R03018, EC 2.7.1.33). Catalysed by type III pantothenate kinase: I6I83_07805.
Step 2: D-4'-Phosphopantothenate => (R)-4'-Phosphopantothenoyl-L-cysteine. CTP + D-4'-Phosphopantothenate + L-Cysteine <=> CMP + Diphosphate + (R)-4'-Phosphopantothenoyl-L-cysteine (R04231, EC 6.3.2.5). Catalysed by phosphopantothenoylcysteine decarboxylase / phosphopantothenate---cysteine ligase: coaBC (I6I83_08080).
Step 3: (R)-4'-Phosphopantothenoyl-L-cysteine => Pantetheine 4'-phosphate. (R)-4'-Phosphopantothenoyl-L-cysteine <=> Pantetheine 4'-phosphate + CO2 (R03269, EC 4.1.1.36). Catalysed by phosphopantothenoylcysteine decarboxylase / phosphopantothenate---cysteine ligase: coaBC.
Step 4: Pantetheine 4'-phosphate <=> Dephospho-CoA. ATP + Pantetheine 4'-phosphate <=> Diphosphate + Dephospho-CoA (R03035, EC 2.7.7.3). Catalysed by pantetheine-phosphate adenylyltransferase: coaD (I6I83_03515).
Step 5: Dephospho-CoA => CoA. ATP + Dephospho-CoA <=> ADP + CoA (R00130, EC 2.7.1.24). Catalysed by dephospho-CoA kinase: I6I83_11175.

Further reactions:
  L-Valine <=> 3-Methyl-2-oxobutanoic acid. L-Valine + 2-Oxoglutarate <=> 3-Methyl-2-oxobutanoic acid + L-Glutamate (R01214, EC 2.6.1.42). Catalysed by branched-chain amino acid aminotransferase: I6I83_04670.
  3-Aminopropanal => beta-Alanine. 3-Aminopropanal + NAD+ + H2O <=> beta-Alanine + NADH + H+ (R00904, EC 1.2.1.3). Catalysed by aldehyde dehydrogenase (NAD+): I6I83_09450.
  CoA + Apo-[acyl-carrier protein] => Acyl-carrier protein + Adenosine 3',5'-bisphosphate. CoA + Apo-[acyl-carrier protein] <=> Adenosine 3',5'-bisphosphate + Acyl-carrier protein (R01625, EC 2.7.8.7, 2.7.8.-). Catalysed by holo-[acyl-carrier protein] synthase: acpS (I6I83_09710); 4'-phosphopantetheinyl transferase: I6I83_06370.
  Acyl-carrier protein => Pantetheine 4'-phosphate + Apo-[acyl-carrier protein]. Acyl-carrier protein + H2O <=> Pantetheine 4'-phosphate + Apo-[acyl-carrier protein] (R01623, EC 3.1.4.14). Catalysed by acyl carrier protein phosphodiesterase: I6I83_03810.
  Pyruvate => (S)-2-Acetolactate. (S)-2-Acetolactate + CO2 <=> 2 Pyruvate (R00226, EC 2.2.1.6). Catalysed by acetolactate synthase I/II/III large subunit: ilvB (I6I83_01260), I6I83_03350; acetolactate synthase I/III small subunit: ilvN (I6I83_01255).
  (S)-2-Acetolactate => (R)-2,3-Dihydroxy-3-methylbutanoate. (R)-2,3-Dihydroxy-3-methylbutanoate + NADP+ <=> (S)-2-Acetolactate + NADPH + H+ (R04439, EC 1.1.1.86). Catalysed by ketol-acid reductoisomerase: ilvC (I6I83_01245).
  (R)-2,3-Dihydroxy-3-methylbutanoate => 3-Methyl-2-oxobutanoic acid. (R)-2,3-Dihydroxy-3-methylbutanoate <=> 3-Methyl-2-oxobutanoic acid + H2O (R04441, EC 4.2.1.9). Catalysed by dihydroxy-acid dehydratase: ilvD (I6I83_01270).
  Pantetheine => Pantetheine 4'-phosphate. ATP + Pantetheine <=> ADP + Pantetheine 4'-phosphate (R02971, EC 2.7.1.33). Catalysed by type III pantothenate kinase: I6I83_07805.
  N-((R)-Pantothenoyl)-L-cysteine => (R)-4'-Phosphopantothenoyl-L-cysteine. ATP + N-((R)-Pantothenoyl)-L-cysteine <=> ADP + (R)-4'-Phosphopantothenoyl-L-cysteine (R04391, EC 2.7.1.33). Catalysed by type III pantothenate kinase: I6I83_07805.

Modules complete in this genome:
  Valine/isoleucine biosynthesis, pyruvate => valine / 2-oxobutanoate => isoleucine (M00019)
  Coenzyme A biosynthesis, pantothenate => CoA (M00120)
